Starch and sucrose metabolism - Boudabousia tangfeifanii
KEGG pathway avu00500
Organism: Boudabousia tangfeifanii (Prokaryotes > Bacteria > Actinomycetota > Boudabousia)
The steps and any description are KEGG's general ones. This genome's genes are matched to them by orthology.
Class: Metabolism > Carbohydrate metabolism

Trehalose biosynthesis, D-glucose-1P => trehalose (module M00565, partly present):
(1) D-Glucose 1-phosphate => ADP-glucose. ATP + D-Glucose 1-phosphate <=> Diphosphate + ADP-glucose (R00948, EC 2.7.7.27). Catalysed by glucose-1-phosphate adenylyltransferase: BK816_05405.
(2) ADP-glucose => Amylose. Reaction R02421. No gene is listed for this step.
(3) Amylose <=> Starch (R02110, EC 2.4.1.18). Catalysed by 1,4-alpha-glucan branching enzyme: BK816_03735.
(4) Starch => Maltodextrin. Starch + n H2O <=> (n+1) Maltodextrin (R11261, EC 3.2.1.68). Catalysed by isoamylase: BK816_04630.
(5) Maltodextrin <=> 1-alpha-D-[(1->4)-alpha-D-Glucosyl](n-1)-alpha-D-glucopyranoside. Reaction R01824. No gene is listed for this step.
(6) 1-alpha-D-[(1->4)-alpha-D-Glucosyl](n-1)-alpha-D-glucopyranoside => alpha,alpha-Trehalose. Reaction R11256. No gene is listed for this step.

Glycogen degradation, glycogen => glucose-6P (module M00855, partly present):
(1) Starch => D-Glucose 1-phosphate. Starch + Orthophosphate <=> Amylose + D-Glucose 1-phosphate (R02111, EC 2.4.1.1). Catalysed by glycogen phosphorylase: BK816_07995; 4-alpha-glucanotransferase: BK816_03060.
(2) D-Glucose 1-phosphate <=> D-Glucose 6-phosphate (R08639, EC 5.4.2.2). Catalysed by phosphoglucomutase: BK816_00780.

Further reactions:
D-Glucose 1-phosphate => UDP-glucose. UTP + D-Glucose 1-phosphate <=> Diphosphate + UDP-glucose (R00289, EC 2.7.7.9). Catalysed by UTP--glucose-1-phosphate uridylyltransferase: BK816_02360.
D-Glucose => D-Glucose 6-phosphate. ATP + D-Glucose <=> ADP + D-Glucose 6-phosphate (R00299, EC 2.7.1.2). Catalysed by glucokinase: BK816_04995, BK816_05115.
D-Glucose 6-phosphate <=> D-Fructose 6-phosphate (R00771, EC 5.3.1.9). Catalysed by glucose-6-phosphate isomerase: BK816_06680.
alpha,alpha-Trehalose => alpha,alpha'-Trehalose 6-phosphate. alpha,alpha-Trehalose + Protein N(pi)-phospho-L-histidine <=> alpha,alpha'-Trehalose 6-phosphate + Protein histidine (R02780, EC 2.7.1.201). Catalysed by sugar PTS system EIIA component: BK816_03065.
D-Glucose 1-phosphate + ADP-glucose => alpha-Maltose 1-phosphate. ADP-glucose + D-Glucose 1-phosphate <=> ADP + alpha-Maltose 1-phosphate (R11530, EC 2.4.1.342). Catalysed by alpha-maltose-1-phosphate synthase: BK816_05400.
alpha-Maltose 1-phosphate => Amylose. alpha-Maltose 1-phosphate + Amylose(n) <=> Orthophosphate + Amylose(n+2) (R09994, EC 2.4.99.16). Catalysed by starch synthase (maltosyl-transferring): BK816_03740.
Starch <=> Dextrin + Maltose (R02112, EC 3.2.1.133). Catalysed by cyclomaltodextrinase / maltogenic alpha-amylase / neopullulanase: BK816_05565.
Maltose => Maltose 6'-phosphate. Protein N(pi)-phospho-L-histidine + Maltose <=> Protein histidine + Maltose 6'-phosphate (R04111, EC 2.7.1.208). Catalysed by sugar PTS system EIIA component: BK816_03065.
Maltose => D-Glucose + Amylose. Amylose + n D-Glucose <=> n Maltose (R05196, EC 2.4.1.25). Catalysed by 4-alpha-glucanotransferase: BK816_03060.
Cyclomaltodextrin => Maltodextrin. Cyclomaltodextrin + H2O <=> Maltodextrin (R03122, EC 3.2.1.54). Catalysed by cyclomaltodextrinase / maltogenic alpha-amylase / neopullulanase: BK816_05565.
Maltodextrin => Maltose. Maltodextrin + H2O <=> Maltose (R11262, EC 3.2.1.133). Catalysed by cyclomaltodextrinase / maltogenic alpha-amylase / neopullulanase: BK816_05565.
D-Fructose => D-Fructose 6-phosphate. ATP + D-Fructose <=> ADP + D-Fructose 6-phosphate (R00760, EC 2.7.1.4). Catalysed by fructokinase: BK816_03175.
